Cytoskeleton organisation > microfilament network > actin-membrane compartment interaction > NET-type actin-membrane nexus protein families
Secale cereale, MapMan bin assignment (PLAZA 5.0)

Identifier: 20.2.5.1
Parent bin: Cytoskeleton organisation > microfilament network > actin-membrane compartment interaction
Child terms with annotated genes: Cytoskeleton organisation > microfilament network > actin-membrane compartment interaction > NET-type actin-membrane nexus protein families > actin-binding protein (NET1) (4); Cytoskeleton organisation > microfilament network > actin-membrane compartment interaction > NET-type actin-membrane nexus protein families > actin-binding protein (NET2) (4); Cytoskeleton organisation > microfilament network > actin-membrane compartment interaction > NET-type actin-membrane nexus protein families > actin-binding protein (NET3) (1); Cytoskeleton organisation > microfilament network > actin-membrane compartment interaction > NET-type actin-membrane nexus protein families > actin-binding protein (NET4) (7)

Cytoskeleton organisation > microfilament network > actin-membrane compartment interaction > NET-type actin-membrane nexus protein families > actin-binding protein (NET1) (4):
GWHGASIY037838, GWHGASIY028121, GWHGASIY024534, GWHGASIY039101

Cytoskeleton organisation > microfilament network > actin-membrane compartment interaction > NET-type actin-membrane nexus protein families > actin-binding protein (NET2) (4):
GWHGASIY000566, GWHGASIY003800, GWHGASIY005730, GWHGASIY006085

Cytoskeleton organisation > microfilament network > actin-membrane compartment interaction > NET-type actin-membrane nexus protein families > actin-binding protein (NET3) (1):
- GWHGASIY006674

Cytoskeleton organisation > microfilament network > actin-membrane compartment interaction > NET-type actin-membrane nexus protein families > actin-binding protein (NET4) (7):
GWHGASIY001468, GWHGASIY012318, GWHGASIY001461, GWHGASIY013563, GWHGASIY013557, GWHGASIY013562, GWHGASIY012317
